MapMan bin: Protein homeostasis > proteolysis > metallopeptidase activities > aminopeptidase activities > M1-class neutral/aromatic-hydroxyl amino acid aminopeptidase
Species: Zoysia japonica ssp. nagirizaki
Database: MapMan bin assignment (PLAZA 5.0)
Identifier: 19.4.5.6.5
Parent bin: Protein homeostasis > proteolysis > metallopeptidase activities > aminopeptidase activities

Genes assigned to this bin (6):
- Zjn_sc00014.1.g08520.1.sm.mkhc
- Zjn_sc00047.1.g02970.1.am.mkhc
- Zjn_sc00078.1.g03390.1.am.mkhc
- Zjn_sc00210.1.g00070.1.am.mkhc
- Zjn_sc00015.1.g00260.1.sm.mkhc
- Zjn_sc00039.1.g05090.1.sm.mkhc
